Chorismate biosynthesis in Malassezia vespertilionis

Class: Metabolic intermediate biosynthesis. Proteins placed by automatic annotation (unreviewed entries).

Sub-pathway: chorismate from D-erythrose 4-phosphate and phosphoenolpyruvate
Step 1 of 7: 3-deoxy-7-phosphoheptulonate synthase (EC 2.5.1.54). Genes: MVES_000555 (A0A2N1JHL0)
  D-erythrose 4-phosphate + phosphoenolpyruvate + H2O = 7-phospho-2-dehydro-3-deoxy-D-arabino-heptonate + phosphate [RHEA:14717]
Step 6 of 7: 3-phosphoshikimate 1-carboxyvinyltransferase (EC 2.5.1.19); 3-dehydroquinate synthase (EC 4.2.3.4); 3-dehydroquinate dehydratase (EC 4.2.1.10); shikimate dehydrogenase (NADP(+)) (EC 1.1.1.25); shikimate kinase (EC 2.7.1.71). Genes: ARO1 (MVES_001455, A0A2N1JCN0)
  3-phosphoshikimate + phosphoenolpyruvate = 5-O-(1-carboxyvinyl)-3-phosphoshikimate + phosphate [RHEA:21256]
  7-phospho-2-dehydro-3-deoxy-D-arabino-heptonate = 3-dehydroquinate + phosphate [RHEA:21968]
  3-dehydroquinate = 3-dehydroshikimate + H2O [RHEA:21096]
  shikimate + NADP(+) = 3-dehydroshikimate + NADPH + H(+) [RHEA:17737]
  shikimate + ATP = 3-phosphoshikimate + ADP + H(+) [RHEA:13121]

Not placed at a step:
Other members. Genes: MVES_002853 (A0A2N1J9I5)
